EMBL GEMs Jonesia denitrificans DSM 20603: Glycolysis / Gluconeogenesis
Organism: Jonesia denitrificans DSM 20603
19 reactions and 22 genes.
The model file names no subsystems; reactions are grouped by the subsystem or pathway that their identifiers have in BiGG, VMH, KEGG or MetaCyc, so a group may be only a fragment of its pathway.

reaction | equation | compartment | EC | gene rule | PMID
ALCD2y: Alcohol dehydrogenase (ethanol, NADP) | Ethanol + NADP+ <=> Acetaldehyde + H+ + NADPH | cytosol | 1.1.1.1, 1.1.1.184, 1.1.1.2 | WP_012805894.1 | -
ENO: Enolase | D-Glycerate 2-phosphate <=> H2O + Phosphoenolpyruvate | cytosol | 4.2.1.11 | WP_015772194.1 | -
PYK: Pyruvate kinase | ADP + H+ + Phosphoenolpyruvate => ATP + Pyruvate | cytosol | 2.7.1.40 | WP_015771505.1 or WP_015771794.1 | -
LDH_L: L-lactate dehydrogenase | L-Lactate + NAD+ <=> H+ + NADH + Pyruvate | cytosol | 1.1.1.27 | WP_015771337.1 | -
HEX1: Hexokinase (D-glucose:ATP) | ATP + D-Glucose => ADP + D-Glucose 6-phosphate + H+ | cytosol | 2.7.1.2 | WP_015770985.1 or WP_015771719.1 | -
PGI: Glucose-6-phosphate isomerase | D-Glucose 6-phosphate <=> D-Fructose 6-phosphate | cytosol | 5.3.1.9 | WP_015770668.1 | -
PFK: Phosphofructokinase | ATP + D-Fructose 6-phosphate => ADP + D-Fructose 1,6-bisphosphate + H+ | cytosol | 2.7.1.11 | WP_015771512.1 | -
FBA: Fructose-bisphosphate aldolase | D-Fructose 1,6-bisphosphate <=> Dihydroxyacetone phosphate + Glyceraldehyde 3-phosphate | cytosol | 4.1.2.13 | WP_015772663.1 | -
TPI: Triose-phosphate isomerase | Dihydroxyacetone phosphate <=> Glyceraldehyde 3-phosphate | cytosol | 5.3.1.1 | WP_015771541.1 or WP_015771542.1 | -
GAPD: Glyceraldehyde-3-phosphate dehydrogenase | Glyceraldehyde 3-phosphate + NAD+ + Phosphate <=> 3-Phospho-D-glyceroyl phosphate + H+ + NADH | cytosol | 1.2.1.59 | WP_015771540.1 | -
PGK: Phosphoglycerate kinase | 3-Phospho-D-glycerate + ATP <=> 3-Phospho-D-glyceroyl phosphate + ADP | cytosol | 2.7.2.3 | WP_015771541.1 | -
FBP: Fructose-bisphosphatase | D-Fructose 1,6-bisphosphate + H2O => D-Fructose 6-phosphate + Phosphate | cytosol | 3.1.3.11 | WP_015772085.1 | -
PGM: Phosphoglycerate mutase | D-Glycerate 2-phosphate <=> 3-Phospho-D-glycerate | cytosol | 5.4.2.12 | WP_015770813.1 or WP_015772352.1 or WP_041287875.1 | -
GLBRAN2: 1,4-alpha-glucan branching enzyme (glycogen -> bglycogen) | Glycogen => Branching glycogen | cytosol | 2.4.1.18 | WP_015772003.1 | -
GLCP2: Glycogen phosphorylase | Branching glycogen + Phosphate => D-Glucose 1-phosphate | cytosol | 2.4.1.1 | WP_015770966.1 | -
GLGC: Glucose-1-phosphate adenylyltransferase | ATP + D-Glucose 1-phosphate + H+ => ADPglucose + Diphosphate | cytosol | 2.7.7.27 | WP_015771456.1 | -
GLCS1: Glycogen synthase (ADPGlc) | ADPglucose => ADP + Glycogen + H+ | cytosol | 2.4.1.21 | WP_015771415.1 | -
GLCP: Glycogen phosphorylase | Glycogen + Phosphate => D-Glucose 1-phosphate | cytosol | - | WP_015770966.1 or WP_015772003.1 | -
GLDBRAN2: Glycogen debranching enzyme (bglycogen -> glycogen) | Branching glycogen => Glycogen | cytosol | 2.4.1.18 | WP_015772000.1 | -

Genes: WP_012805894.1, WP_015772194.1, WP_015772663.1, WP_015772085.1, WP_015771540.1, WP_015772003.1, WP_015770966.1, WP_015771415.1, WP_015772000.1, WP_015771456.1, WP_015770985.1, WP_015771719.1, WP_015771337.1, WP_015771512.1, WP_015770668.1, WP_015771541.1, WP_015770813.1, WP_015772352.1, WP_041287875.1, WP_015771505.1, WP_015771794.1, WP_015771542.1